Glycerophospholipid metabolism in Cohaesibacter marisflavi CGMCC 1 9157
Subsystem of EMBL GEMs Cohaesibacter marisflavi CGMCC 1 9157, a genome-scale metabolic model of Cohaesibacter marisflavi CGMCC 1 9157. It holds 124 reactions and 14 genes.
The model file names no subsystems; reactions are grouped by the subsystem or pathway that their identifiers have in BiGG, VMH, KEGG or MetaCyc, so a group may be only a fragment of its pathway.

1. Acyl-(acyl carrier protein):phosphate acyltransferase (C12:0)
   Dodecanoyl-ACP (n-C12:0ACP) + H+ + Phosphate → Acyl carrier protein + Dodecanoly-phosphate (n-C12:0)  (cytosol)
   Genes: WP_090068817.1 or (WP_090068817.1 and WP_090071763.1)

2. Acyl-phosphate:glycerol-3-phosphate acyltransferase (C12:0)
   Dodecanoly-phosphate (n-C12:0) + Glycerol 3-phosphate → 1-dodecanoyl-sn-glycerol 3-phosphate + H+ + Phosphate  (cytosol)
   Genes: WP_090071893.1

3. 1-tetradecanoyl-sn-glycerol 3-phosphate O-acyltransferase (n-C12:0), EC 2.3.1.51
   1-dodecanoyl-sn-glycerol 3-phosphate + Dodecanoyl-ACP (n-C12:0ACP) → Acyl carrier protein + 1,2-didodecanoyl-sn-glycerol 3-phosphate  (cytosol)
   Genes: WP_090073956.1

4. CDP-diacylglycerol synthetase (n-C12:0), EC 2.7.7.41
   CTP + H+ + 1,2-didodecanoyl-sn-glycerol 3-phosphate → CDP-1,2-didodecanoylglycerol + Diphosphate  (cytosol)
   Genes: WP_090072165.1

5. Phosphatidylglycerol synthase (n-C12:0), EC 2.7.8.5
   CDP-1,2-didodecanoylglycerol + Glycerol 3-phosphate → CMP + H+ + Phosphatidylglycerophosphate (didodecanoyl, n-C12:0)  (cytosol)
   Genes: WP_090073053.1

6. Phosphatidylserine syntase (n-C12:0), EC 2.7.8.8
   CDP-1,2-didodecanoylglycerol + L-Serine → CMP + H+ + Phosphatidylserine (didodecanoyl, n-C12:0)  (cytosol)

7. Phosphatidylserine decarboxylase (n-C12:0), EC 4.1.1.65
   H+ + Phosphatidylserine (didodecanoyl, n-C12:0) → CO2 + Phosphatidylethanolamine (didodecanoyl, n-C12:0)  (cytosol)
   Genes: WP_090068736.1

8. Acyl-(acyl carrier protein):phosphate acyltransferase (C14:0)
   H+ + Myristoyl-ACP (n-C14:0ACP) + Phosphate → Acyl carrier protein + Tetradecanoyl-phosphate (n-C14:0)  (cytosol)
   Genes: WP_090068817.1 or (WP_090068817.1 and WP_090071763.1)

9. Acyl-phosphate:glycerol-3-phosphate acyltransferase (C14:0)
   Glycerol 3-phosphate + Tetradecanoyl-phosphate (n-C14:0) → 1-tetradecanoyl-sn-glycerol 3-phosphate + H+ + Phosphate  (cytosol)
   Genes: WP_090071893.1

10. 1-tetradecanoyl-sn-glycerol 3-phosphate O-acyltransferase (n-C14:0), EC 2.3.1.51
   1-tetradecanoyl-sn-glycerol 3-phosphate + Myristoyl-ACP (n-C14:0ACP) → Acyl carrier protein + 1,2-ditetradecanoyl-sn-glycerol 3-phosphate  (cytosol)
   Genes: WP_090073956.1

11. CDP-diacylglycerol synthetase (n-C14:0), EC 2.7.7.41
   CTP + H+ + 1,2-ditetradecanoyl-sn-glycerol 3-phosphate → CDP-1,2-ditetradecanoylglycerol + Diphosphate  (cytosol)
   Genes: WP_090072165.1

12. Phosphatidylglycerol synthase (n-C14:0)
   CDP-1,2-ditetradecanoylglycerol + Glycerol 3-phosphate → CMP + H+ + Phosphatidylglycerophosphate (ditetradecanoyl, n-C14:0)  (cytosol)
   Genes: WP_090073053.1

13. Phosphatidylserine syntase (n-C14:0)
   CDP-1,2-ditetradecanoylglycerol + L-Serine → CMP + H+ + Phosphatidylserine (ditetradecanoyl, n-C14:0)  (cytosol)

14. Phosphatidylserine decarboxylase (n-C14:0)
   H+ + Phosphatidylserine (ditetradecanoyl, n-C14:0) → CO2 + Phosphatidylethanolamine (ditetradecanoyl, n-C14:0)  (cytosol)
   Genes: WP_090068736.1

15. Acyl-(acyl carrier protein):phosphate acyltransferase (C14:1)
   H+ + Phosphate + Cis-tetradec-7-enoyl-[acyl-carrier protein] (n-C14:1) → Acyl carrier protein + Tetradecanoyl-phosphate (n-C14:1)  (cytosol)
   Genes: WP_090068817.1 or (WP_090068817.1 and WP_090071763.1)

16. Acyl-phosphate:glycerol-3-phosphate acyltransferase (C14:1)
   Glycerol 3-phosphate + Tetradecanoyl-phosphate (n-C14:1) → 1-tetradec-7-enoyl-sn-glycerol 3-phosphate + H+ + Phosphate  (cytosol)
   Genes: WP_090071893.1

17. 1-tetradec-7-enoyl-sn-glycerol 3-phosphate O-acyltransferase (n-C14:1), EC 2.3.1.51
   1-tetradec-7-enoyl-sn-glycerol 3-phosphate + Cis-tetradec-7-enoyl-[acyl-carrier protein] (n-C14:1) → Acyl carrier protein + 1,2-ditetradec-7-enoyl-sn-glycerol 3-phosphate  (cytosol)
   Genes: WP_090073956.1

18. CDP-diacylglycerol synthetase (n-C14:1), EC 2.7.7.41
   CTP + H+ + 1,2-ditetradec-7-enoyl-sn-glycerol 3-phosphate → CDP-1,2-ditetradec-7-enoylglycerol + Diphosphate  (cytosol)
   Genes: WP_090072165.1

19. Phosphatidylglycerol synthase (n-C14:1)
   CDP-1,2-ditetradec-7-enoylglycerol + Glycerol 3-phosphate → CMP + H+ + Phosphatidylglycerophosphate (ditetradec-7-enoyl, n-C14:1)  (cytosol)
   Genes: WP_090073053.1

20. Phosphatidylserine syntase (n-C14:1)
   CDP-1,2-ditetradec-7-enoylglycerol + L-Serine → CMP + H+ + Phosphatidylserine (ditetradec-7-enoyl, n-C14:1)  (cytosol)

21. Phosphatidylserine decarboxylase (n-C14:1)
   H+ + Phosphatidylserine (ditetradec-7-enoyl, n-C14:1) → CO2 + Phosphatidylethanolamine (ditetradec-7-enoyl, n-C14:1)  (cytosol)
   Genes: WP_090068736.1

22. Acyl-(acyl carrier protein):phosphate acyltransferase (C16:0)
   H+ + Palmitoyl-ACP (n-C16:0ACP) + Phosphate → Acyl carrier protein + Hexadecanoyl-phosphate (n-C16:0)  (cytosol)
   Genes: WP_090068817.1 or (WP_090068817.1 and WP_090071763.1)

23. Acyl-phosphate:glycerol-3-phosphate acyltransferase (C16:0)
   Glycerol 3-phosphate + Hexadecanoyl-phosphate (n-C16:0) → 1-hexadecanoyl-sn-glycerol 3-phosphate + H+ + Phosphate  (cytosol)
   Genes: WP_090071893.1

24. 1-hexadecanoyl-sn-glycerol 3-phosphate O-acyltransferase (n-C16:0), EC 2.3.1.51
   1-hexadecanoyl-sn-glycerol 3-phosphate + Palmitoyl-ACP (n-C16:0ACP) → Acyl carrier protein + 1,2-dihexadecanoyl-sn-glycerol 3-phosphate  (cytosol)
   Genes: WP_090073956.1

25. CDP-diacylglycerol synthetase (n-C16:0), EC 2.7.7.41
   CTP + H+ + 1,2-dihexadecanoyl-sn-glycerol 3-phosphate → CDP-1,2-dihexadecanoylglycerol + Diphosphate  (cytosol)
   Genes: WP_090072165.1

26. Phosphatidylglycerol synthase (n-C16:0), EC 2.7.8.5
   CDP-1,2-dihexadecanoylglycerol + Glycerol 3-phosphate → CMP + H+ + Phosphatidylglycerophosphate (dihexadecanoyl, n-C16:0)  (cytosol)
   Genes: WP_090073053.1

27. Phosphatidylserine syntase (n-C16:0), EC 2.7.8.8
   CDP-1,2-dihexadecanoylglycerol + L-Serine → CMP + H+ + Phosphatidylserine (dihexadecanoyl, n-C16:0)  (cytosol)
   Genes: WP_090068987.1

28. Phosphatidylserine decarboxylase (n-C16:0), EC 4.1.1.65
   H+ + Phosphatidylserine (dihexadecanoyl, n-C16:0) → CO2 + Phosphatidylethanolamine (dihexadecanoyl, n-C16:0)  (cytosol)
   Genes: WP_090068736.1

29. Acyl-(acyl carrier protein):phosphate acyltransferase (C16:1)
   H+ + Cis-hexadec-9-enoyl-[acyl-carrier protein] (n-C16:1) + Phosphate → Acyl carrier protein + Hexadecanoyl-phosphate (n-C16:1)  (cytosol)
   Genes: WP_090068817.1 or (WP_090068817.1 and WP_090071763.1)

30. Acyl-phosphate:glycerol-3-phosphate acyltransferase (C16:1)
   Glycerol 3-phosphate + Hexadecanoyl-phosphate (n-C16:1) → 1-hexadec-9-enoyl-sn-glycerol 3-phosphate + H+ + Phosphate  (cytosol)
   Genes: WP_090071893.1

31. 1-hexadec-7-enoyl-sn-glycerol 3-phosphate O-acyltransferase (n-C16:1), EC 2.3.1.51
   1-hexadec-9-enoyl-sn-glycerol 3-phosphate + Cis-hexadec-9-enoyl-[acyl-carrier protein] (n-C16:1) → Acyl carrier protein + 1,2-dihexadec-9-enoyl-sn-glycerol 3-phosphate  (cytosol)
   Genes: WP_090073956.1

32. CDP-diacylglycerol synthetase (n-C16:1), EC 2.7.7.41
   CTP + H+ + 1,2-dihexadec-9-enoyl-sn-glycerol 3-phosphate → CDP-1,2-dihexadec-9-enoylglycerol + Diphosphate  (cytosol)
   Genes: WP_090072165.1

33. Phosphatidylglycerol synthase (n-C16:1), EC 2.7.8.5
   CDP-1,2-dihexadec-9-enoylglycerol + Glycerol 3-phosphate → CMP + H+ + Phosphatidylglycerophosphate (dihexadec-9-enoyl, n-C16:1)  (cytosol)
   Genes: WP_090073053.1

34. Phosphatidylserine syntase (n-C16:1), EC 2.7.8.8
   CDP-1,2-dihexadec-9-enoylglycerol + L-Serine → CMP + H+ + Phosphatidylserine (dihexadec-9-enoyl, n-C16:1)  (cytosol)

35. Phosphatidylserine decarboxylase (n-C16:1), EC 4.1.1.65
   H+ + Phosphatidylserine (dihexadec-9-enoyl, n-C16:1) → CO2 + Phosphatidylethanolamine (dihexadec-9enoyl, n-C16:1)  (cytosol)
   Genes: WP_090068736.1

36. Acyl-(acyl carrier protein):phosphate acyltransferase (C18:0)
   H+ + Octadecanoyl-ACP (n-C18:0ACP) + Phosphate → Acyl carrier protein + Octadecanoyl-phosphate (n-C18:0)  (cytosol)
   Genes: WP_090068817.1 or (WP_090068817.1 and WP_090071763.1)

37. Acyl-phosphate:glycerol-3-phosphate acyltransferase (C18:0)
   Glycerol 3-phosphate + Octadecanoyl-phosphate (n-C18:0) → 1-octadecanoyl-sn-glycerol 3-phosphate + H+ + Phosphate  (cytosol)
   Genes: WP_090071893.1

38. 1-octadecanoyl-sn-glycerol 3-phosphate O-acyltransferase (n-C18:0), EC 2.3.1.51
   1-octadecanoyl-sn-glycerol 3-phosphate + Octadecanoyl-ACP (n-C18:0ACP) → Acyl carrier protein + 1,2-dioctadecanoyl-sn-glycerol 3-phosphate  (cytosol)
   Genes: WP_090073956.1

39. CDP-diacylglycerol synthetase (n-C18:0), EC 2.7.7.41
   CTP + H+ + 1,2-dioctadecanoyl-sn-glycerol 3-phosphate → CDP-1,2-dioctadecanoylglycerol + Diphosphate  (cytosol)
   Genes: WP_090072165.1

40. Phosphatidylglycerol synthase (n-C18:0), EC 2.7.8.5
   CDP-1,2-dioctadecanoylglycerol + Glycerol 3-phosphate → CMP + H+ + Phosphatidylglycerophosphate (dioctadecanoyl, n-C18:0)  (cytosol)
   Genes: WP_090073053.1

41. Phosphatidylserine syntase (n-C18:0), EC 2.7.8.8
   CDP-1,2-dioctadecanoylglycerol + L-Serine → CMP + H+ + Phosphatidylserine (dioctadecanoyl, n-C18:0)  (cytosol)
   Genes: WP_090068987.1

42. Phosphatidylserine decarboxylase (n-C18:0), EC 4.1.1.65
   H+ + Phosphatidylserine (dioctadecanoyl, n-C18:0) → CO2 + Phosphatidylethanolamine (dioctadecanoyl, n-C18:0)  (cytosol)
   Genes: WP_090068736.1

43. Acyl-(acyl carrier protein):phosphate acyltransferase (C18:1)
   H+ + Cis-octadec-11-enoyl-[acyl-carrier protein] (n-C18:1) + Phosphate → Acyl carrier protein + Octadecanoyl-phosphate (n-C18:1)  (cytosol)
   Genes: WP_090068817.1 or (WP_090068817.1 and WP_090071763.1)

44. Acyl-phosphate:glycerol-3-phosphate acyltransferase (C18:1)
   Glycerol 3-phosphate + Octadecanoyl-phosphate (n-C18:1) → 1-octadec-11-enoyl-sn-glycerol 3-phosphate + H+ + Phosphate  (cytosol)
   Genes: WP_090071893.1

45. 1-octadec-7-enoyl-sn-glycerol 3-phosphate O-acyltransferase (n-C18:1), EC 2.3.1.51
   1-octadec-11-enoyl-sn-glycerol 3-phosphate + Cis-octadec-11-enoyl-[acyl-carrier protein] (n-C18:1) → Acyl carrier protein + 1,2-dioctadec-11-enoyl-sn-glycerol 3-phosphate  (cytosol)
   Genes: WP_090073956.1

46. CDP-diacylglycerol synthetase (n-C18:1), EC 2.7.7.41
   CTP + H+ + 1,2-dioctadec-11-enoyl-sn-glycerol 3-phosphate → CDP-1,2-dioctadec-11-enoylglycerol + Diphosphate  (cytosol)
   Genes: WP_090072165.1

47. Phosphatidylglycerol synthase (n-C18:1), EC 2.7.8.5
   CDP-1,2-dioctadec-11-enoylglycerol + Glycerol 3-phosphate → CMP + H+ + Phosphatidylglycerophosphate (dioctadec-11-enoyl, n-C18:1)  (cytosol)
   Genes: WP_090073053.1

48. Phosphatidylserine syntase (n-C18:1), EC 2.7.8.8
   CDP-1,2-dioctadec-11-enoylglycerol + L-Serine → CMP + H+ + Phosphatidylserine (dioctadec-11-enoyl, n-C18:1)  (cytosol)

49. Phosphatidylserine decarboxylase (n-C18:1), EC 4.1.1.65
   H+ + Phosphatidylserine (dioctadec-11-enoyl, n-C18:1) → CO2 + Phosphatidylethanolamine (dioctadec-11-enoyl, n-C18:1)  (cytosol)
   Genes: WP_090068736.1

50. Aldose reductase (acetol)
   Acetol + H+ + NADH → (R)-Propane-1,2-diol + NAD+  (cytosol)

51. Glycerophosphodiester phosphodiesterase (Glycerophosphocholine), EC 3.1.4.46
   Sn-Glycero-3-phosphocholine + H2O → Choline + Glycerol 3-phosphate + H+  (cytosol)
   Genes: WP_090067936.1 or WP_090071501.1

52. Glycerol-3-phosphate dehydrogenase (NAD), EC 1.1.1.94
   Glycerol 3-phosphate + NAD+ ⇌ Dihydroxyacetone phosphate + H+ + NADH  (cytosol)
   Genes: WP_090071064.1

53. Glycerol-3-phosphate dehydrogenase (NADP), EC 1.1.1.94
   Dihydroxyacetone phosphate + H+ + NADPH → Glycerol 3-phosphate + NADP+  (cytosol)
   Genes: WP_090071064.1

54. Glycerophosphodiester phosphodiesterase (Glycerophosphoserine), EC 3.1.4.46
   Glycerophosphoserine + H2O → Glycerol 3-phosphate + H+ + L-Serine  (cytosol)
   Genes: WP_090067936.1 or WP_090071501.1

55. Glycerophosphodiester phosphodiesterase (Glycerophosphoinositol), EC 3.1.4.44
   Sn-Glycero-3-phospho-1-inositol + H2O → Glycerol 3-phosphate + H+ + Myo-Inositol  (cytosol)
   Genes: WP_090067936.1 or WP_090071501.1

56. Lysophospholipase L2 (2-acylglycerophosphoethanolamine, n-C12:0)
   2-Acyl-sn-glycero-3-phosphoethanolamine (n-C12:0) + H2O → Dodecanoate (n-C12:0) + Sn-Glycero-3-phosphoethanolamine + H+  (cytosol)
   Genes: WP_090072828.1

57. 2-acyl-glycerophospho-ethanolamine acyltransferase (n-C12:0)
   2-Acyl-sn-glycero-3-phosphoethanolamine (n-C12:0) + ATP + Dodecanoate (n-C12:0) → AMP + Phosphatidylethanolamine (didodecanoyl, n-C12:0) + Diphosphate  (cytosol)
   Genes: WP_090073450.1

58. 2-acyl-glycerophospho-glycerol acyltransferase (n-C12:0)
   2-Acyl-sn-glycero-3-phosphoglycerol (n-C12:0) + ATP + Dodecanoate (n-C12:0) → AMP + Phosphatidylglycerol (didodecanoyl, n-C12:0) + Diphosphate  (cytosol)
   Genes: WP_090073450.1

59. Glycerophosphodiester phosphodiesterase (Glycerophosphoethanolamine), EC 3.1.4.46
   Sn-Glycero-3-phosphoethanolamine + H2O → Ethanolamine + Glycerol 3-phosphate + H+  (cytosol)
   Genes: WP_090067936.1 or WP_090071501.1

60. Lysophospholipase L2 (2-acylglycerophosphoethanolamine, n-C14:0)
   2-Acyl-sn-glycero-3-phosphoethanolamine (n-C14:0) + H2O → Sn-Glycero-3-phosphoethanolamine + H+ + Tetradecanoate (n-C14:0)  (cytosol)
   Genes: WP_090072828.1

61. 2-acyl-glycerophospho-ethanolamine acyltransferase (n-C14:0)
   2-Acyl-sn-glycero-3-phosphoethanolamine (n-C14:0) + ATP + Tetradecanoate (n-C14:0) → AMP + Phosphatidylethanolamine (ditetradecanoyl, n-C14:0) + Diphosphate  (cytosol)
   Genes: WP_090073450.1

62. 2-acyl-glycerophospho-glycerol acyltransferase (n-C14:0)
   2-Acyl-sn-glycero-3-phosphoglycerol (n-C14:0) + ATP + Tetradecanoate (n-C14:0) → AMP + Phosphatidylglycerol (ditetradecanoyl, n-C14:0) + Diphosphate  (cytosol)
   Genes: WP_090073450.1

63. Lysophospholipase L2 (2-acylglycerophosphoethanolamine, n-C14:1)
   2-Acyl-sn-glycero-3-phosphoethanolamine (n-C14:1) + H2O → Sn-Glycero-3-phosphoethanolamine + H+ + Tetradecenoate (n-C14:1)  (cytosol)
   Genes: WP_090072828.1

64. 2-acyl-glycerophospho-ethanolamine acyltransferase (n-C14:1)
   2-Acyl-sn-glycero-3-phosphoethanolamine (n-C14:1) + ATP + Tetradecenoate (n-C14:1) → AMP + Phosphatidylethanolamine (ditetradec-7-enoyl, n-C14:1) + Diphosphate  (cytosol)
   Genes: WP_090073450.1

65. 2-acyl-glycerophospho-glycerol acyltransferase (n-C14:1)
   2-Acyl-sn-glycero-3-phosphoglycerol (n-C14:1) + ATP + Tetradecenoate (n-C14:1) → AMP + Phosphatidylglycerol (ditetradec-7-enoyl, n-C14:1) + Diphosphate  (cytosol)
   Genes: WP_090073450.1

66. Lysophospholipase L2 (2-acylglycerophosphoethanolamine, n-C16:0), EC 3.1.1.5
   2-Acyl-sn-glycero-3-phosphoethanolamine (n-C16:0) + H2O → Sn-Glycero-3-phosphoethanolamine + H+ + Hexadecanoate (n-C16:0)  (cytosol)
   Genes: WP_090072828.1

67. 2-acyl-glycerophospho-ethanolamine acyltransferase (n-C16:0), EC 2.3.1.40
   2-Acyl-sn-glycero-3-phosphoethanolamine (n-C16:0) + ATP + Hexadecanoate (n-C16:0) → AMP + Phosphatidylethanolamine (dihexadecanoyl, n-C16:0) + Diphosphate  (cytosol)
   Genes: WP_090073450.1

68. 2-acyl-glycerophospho-glycerol acyltransferase (n-C16:0)
   2-Acyl-sn-glycero-3-phosphoglycerol (n-C16:0) + ATP + Hexadecanoate (n-C16:0) → AMP + Phosphatidylglycerol (dihexadecanoyl, n-C16:0) + Diphosphate  (cytosol)
   Genes: WP_090073450.1

69. Lysophospholipase L2 (2-acylglycerophosphoethanolamine, n-C16:1)
   2-Acyl-sn-glycero-3-phosphoethanolamine (n-C16:1) + H2O → Sn-Glycero-3-phosphoethanolamine + H+ + Hexadecenoate (n-C16:1)  (cytosol)
   Genes: WP_090072828.1

70. 2-acyl-glycerophospho-ethanolamine acyltransferase (n-C16:1)
   2-Acyl-sn-glycero-3-phosphoethanolamine (n-C16:1) + ATP + Hexadecenoate (n-C16:1) → AMP + Phosphatidylethanolamine (dihexadec-9enoyl, n-C16:1) + Diphosphate  (cytosol)
   Genes: WP_090073450.1

71. 2-acyl-glycerophospho-glycerol acyltransferase (n-C16:1)
   2-Acyl-sn-glycero-3-phosphoglycerol (n-C16:1) + ATP + Hexadecenoate (n-C16:1) → AMP + Phosphatidylglycerol (dihexadec-9-enoyl, n-C16:1) + Diphosphate  (cytosol)
   Genes: WP_090073450.1

72. Lysophospholipase L2 (2-acylglycerophosphoethanolamine, n-C18:0), EC 3.1.1.5
   2-Acyl-sn-glycero-3-phosphoethanolamine (n-C18:0) + H2O → Sn-Glycero-3-phosphoethanolamine + H+ + Octadecanoate (n-C18:0)  (cytosol)
   Genes: WP_090072828.1

73. 2-acyl-glycerophospho-ethanolamine acyltransferase (n-C18:0), EC 2.3.1.40
   2-Acyl-sn-glycero-3-phosphoethanolamine (n-C18:0) + ATP + Octadecanoate (n-C18:0) → AMP + Phosphatidylethanolamine (dioctadecanoyl, n-C18:0) + Diphosphate  (cytosol)
   Genes: WP_090073450.1

74. 2-acyl-glycerophospho-glycerol acyltransferase (n-C18:0)
   2-Acyl-sn-glycero-3-phosphoglycerol (n-C18:0) + ATP + Octadecanoate (n-C18:0) → AMP + Phosphatidylglycerol (dioctadecanoyl, n-C18:0) + Diphosphate  (cytosol)
   Genes: WP_090073450.1

75. Lysophospholipase L2 (2-acylglycerophosphoethanolamine, n-C18:1)
   2-Acyl-sn-glycero-3-phosphoethanolamine (n-C18:1) + H2O → Sn-Glycero-3-phosphoethanolamine + H+ + Octadecenoate (n-C18:1)  (cytosol)
   Genes: WP_090072828.1

76. 2-acyl-glycerophospho-ethanolamine acyltransferase (n-C18:1)
   2-Acyl-sn-glycero-3-phosphoethanolamine (n-C18:1) + ATP + Octadecenoate (n-C18:1) → AMP + Phosphatidylethanolamine (dioctadec-11-enoyl, n-C18:1) + Diphosphate  (cytosol)
   Genes: WP_090073450.1

77. 2-acyl-glycerophospho-glycerol acyltransferase (n-C18:1)
   2-Acyl-sn-glycero-3-phosphoglycerol (n-C18:1) + ATP + Octadecenoate (n-C18:1) → AMP + Phosphatidylglycerol (dioctadec-11-enoyl, n-C18:1) + Diphosphate  (cytosol)
   Genes: WP_090073450.1

78. Lysophospholipase L2 (2-acylglycerophosphoglycerol, n-C12:0)
   2-Acyl-sn-glycero-3-phosphoglycerol (n-C12:0) + H2O → Dodecanoate (n-C12:0) + Glycerophosphoglycerol + H+  (cytosol)
   Genes: WP_090072828.1

79. Glycerophosphodiester phosphodiesterase (Glycerophosphoglycerol), EC 3.1.4.46
   Glycerophosphoglycerol + H2O → Glycerol + Glycerol 3-phosphate + H+  (cytosol)
   Genes: WP_090067936.1 or WP_090071501.1

80. Lysophospholipase L2 (2-acylglycerophosphoglycerol, n-C14:0)
   2-Acyl-sn-glycero-3-phosphoglycerol (n-C14:0) + H2O → Glycerophosphoglycerol + H+ + Tetradecanoate (n-C14:0)  (cytosol)
   Genes: WP_090072828.1

81. Lysophospholipase L2 (2-acylglycerophosphoglycerol, n-C14:1)
   2-Acyl-sn-glycero-3-phosphoglycerol (n-C14:1) + H2O → Glycerophosphoglycerol + H+ + Tetradecenoate (n-C14:1)  (cytosol)
   Genes: WP_090072828.1

82. Lysophospholipase L2 (2-acylglycerophosphoglycerol, n-C16:0)
   2-Acyl-sn-glycero-3-phosphoglycerol (n-C16:0) + H2O → Glycerophosphoglycerol + H+ + Hexadecanoate (n-C16:0)  (cytosol)
   Genes: WP_090072828.1

83. Lysophospholipase L2 (2-acylglycerophosphoglycerol, n-C16:1)
   2-Acyl-sn-glycero-3-phosphoglycerol (n-C16:1) + H2O → Glycerophosphoglycerol + H+ + Hexadecenoate (n-C16:1)  (cytosol)
   Genes: WP_090072828.1

84. Lysophospholipase L2 (2-acylglycerophosphoglycerol, n-C18:0)
   2-Acyl-sn-glycero-3-phosphoglycerol (n-C18:0) + H2O → Glycerophosphoglycerol + H+ + Octadecanoate (n-C18:0)  (cytosol)
   Genes: WP_090072828.1

85. Lysophospholipase L2 (2-acylglycerophosphoglycerol, n-C18:1)
   2-Acyl-sn-glycero-3-phosphoglycerol (n-C18:1) + H2O → Glycerophosphoglycerol + H+ + Octadecenoate (n-C18:1)  (cytosol)
   Genes: WP_090072828.1

86. Phosphatidylglycerol phosphate phosphatase (periplasm, n-C14:0), EC 3.1.3.27
   H2O + Phosphatidylglycerophosphate (didodecanoyl, n-C12:0) → Phosphatidylglycerol (didodecanoyl, n-C12:0) + Phosphate  (periplasm)

87. Phospholipase A1 (phosphatidylglycerol, n-C12:0) (periplasm)
   H2O + Phosphatidylglycerol (didodecanoyl, n-C12:0) → 2-Acyl-sn-glycero-3-phosphoglycerol (n-C12:0) + Dodecanoate (n-C12:0) + H+  (periplasm)

88. Phosphatidylglycerol phosphate phosphatase (periplasm, n-C14:0)
   H2O + Phosphatidylglycerophosphate (ditetradecanoyl, n-C14:0) → Phosphatidylglycerol (ditetradecanoyl, n-C14:0) + Phosphate  (periplasm)

89. Phospholipase A1 (phosphatidylglycerol, n-C14:0) (periplasm)
   H2O + Phosphatidylglycerol (ditetradecanoyl, n-C14:0) → 2-Acyl-sn-glycero-3-phosphoglycerol (n-C14:0) + H+ + Tetradecanoate (n-C14:0)  (periplasm)

90. Phosphatidylglycerol phosphate phosphatase (periplasm, n-C14:1)
   H2O + Phosphatidylglycerophosphate (ditetradec-7-enoyl, n-C14:1) → Phosphatidylglycerol (ditetradec-7-enoyl, n-C14:1) + Phosphate  (periplasm)

91. Phospholipase A1 (phosphatidylglycerol, n-C14:1) (periplasm)
   H2O + Phosphatidylglycerol (ditetradec-7-enoyl, n-C14:1) → 2-Acyl-sn-glycero-3-phosphoglycerol (n-C14:1) + H+ + Tetradecenoate (n-C14:1)  (periplasm)

92. Phosphatidylglycerol phosphate phosphatase (periplasm, n-C16:0), EC 3.1.3.27
   H2O + Phosphatidylglycerophosphate (dihexadecanoyl, n-C16:0) → Phosphatidylglycerol (dihexadecanoyl, n-C16:0) + Phosphate  (periplasm)

93. Phospholipase A1 (phosphatidylglycerol, n-C16:0) (periplasm)
   H2O + Phosphatidylglycerol (dihexadecanoyl, n-C16:0) → 2-Acyl-sn-glycero-3-phosphoglycerol (n-C16:0) + H+ + Hexadecanoate (n-C16:0)  (periplasm)

94. Phosphatidylglycerol phosphate phosphatase (periplasm, n-C16:1), EC 3.1.3.27
   H2O + Phosphatidylglycerophosphate (dihexadec-9-enoyl, n-C16:1) → Phosphatidylglycerol (dihexadec-9-enoyl, n-C16:1) + Phosphate  (periplasm)

95. Phospholipase A1 (phosphatidylglycerol, n-C16:1) (periplasm)
   H2O + Phosphatidylglycerol (dihexadec-9-enoyl, n-C16:1) → 2-Acyl-sn-glycero-3-phosphoglycerol (n-C16:1) + H+ + Hexadecenoate (n-C16:1)  (periplasm)

96. Phosphatidylglycerol phosphate phosphatase (periplasm, n-C18:0), EC 3.1.3.27
   H2O + Phosphatidylglycerophosphate (dioctadecanoyl, n-C18:0) → Phosphatidylglycerol (dioctadecanoyl, n-C18:0) + Phosphate  (periplasm)

97. Phospholipase A1 (phosphatidylglycerol, n-C18:0) (periplasm)
   H2O + Phosphatidylglycerol (dioctadecanoyl, n-C18:0) → 2-Acyl-sn-glycero-3-phosphoglycerol (n-C18:0) + H+ + Octadecanoate (n-C18:0)  (periplasm)

98. Phospholipase A2 (phosphatidylglycerol, n-C18:0) (periplasm)
   H2O + Phosphatidylglycerol (dioctadecanoyl, n-C18:0) → 1-Acyl-sn-glycero-3-phosphoglycerol (n-C18:0) + H+ + Octadecanoate (n-C18:0)  (periplasm)

99. Lysophospholipase L1 (2-acylglycerophosphoglycerol, n-C18:0) (periplasm)
   1-Acyl-sn-glycero-3-phosphoglycerol (n-C18:0) + H2O → Glycerophosphoglycerol + H+ + Octadecanoate (n-C18:0)  (periplasm)
   Genes: WP_090074555.1

100. Phosphatidylglycerol phosphate phosphatase (periplasm, n-C18:1), EC 3.1.3.27
   H2O + Phosphatidylglycerophosphate (dioctadec-11-enoyl, n-C18:1) → Phosphatidylglycerol (dioctadec-11-enoyl, n-C18:1) + Phosphate  (periplasm)

101. Phospholipase A1 (phosphatidylglycerol, n-C18:1) (periplasm)
   H2O + Phosphatidylglycerol (dioctadec-11-enoyl, n-C18:1) → 2-Acyl-sn-glycero-3-phosphoglycerol (n-C18:1) + H+ + Octadecenoate (n-C18:1)  (periplasm)

102. Phospholipase A1 (phosphatidylethanolamine, n-C12:0) (periplasm)
   H2O + Phosphatidylethanolamine (didodecanoyl, n-C12:0) → 2-Acyl-sn-glycero-3-phosphoethanolamine (n-C12:0) + Dodecanoate (n-C12:0) + H+  (periplasm)

103. Phospholipase A1 (phosphatidylethanolamine, n-C14:0) (periplasm)
   H2O + Phosphatidylethanolamine (ditetradecanoyl, n-C14:0) → 2-Acyl-sn-glycero-3-phosphoethanolamine (n-C14:0) + H+ + Tetradecanoate (n-C14:0)  (periplasm)

104. Phospholipase A1 (phosphatidylethanolamine, n-C14:1) (periplasm)
   H2O + Phosphatidylethanolamine (ditetradec-7-enoyl, n-C14:1) → 2-Acyl-sn-glycero-3-phosphoethanolamine (n-C14:1) + H+ + Tetradecenoate (n-C14:1)  (periplasm)

105. Phospholipase A1 (phosphatidylethanolamine, n-C16:1) (periplasm)
   H2O + Phosphatidylethanolamine (dihexadec-9enoyl, n-C16:1) → 2-Acyl-sn-glycero-3-phosphoethanolamine (n-C16:1) + H+ + Hexadecenoate (n-C16:1)  (periplasm)

106. Phospholipase A1 (phosphatidylethanolamine, n-C18:1) (periplasm)
   H2O + Phosphatidylethanolamine (dioctadec-11-enoyl, n-C18:1) → 2-Acyl-sn-glycero-3-phosphoethanolamine (n-C18:1) + H+ + Octadecenoate (n-C18:1)  (periplasm)

107. Phospholipase A2 (phosphatidate, n-C12:0) (periplasm), EC 3.1.1.4
   H2O + 1,2-didodecanoyl-sn-glycerol 3-phosphate → 1-dodecanoyl-sn-glycerol 3-phosphate + Dodecanoate (n-C12:0) + H+  (periplasm)

108. Lysophospholipase L1 (2-acylglycerophosphotidate, n-C12:0) (periplasm), EC 3.1.1.5
   1-dodecanoyl-sn-glycerol 3-phosphate + H2O → Dodecanoate (n-C12:0) + Glycerol 3-phosphate + H+  (periplasm)
   Genes: WP_090074555.1

109. Phospholipase A2 (phosphatidate, n-C14:0) (periplasm), EC 3.1.1.4
   H2O + 1,2-ditetradecanoyl-sn-glycerol 3-phosphate → 1-tetradecanoyl-sn-glycerol 3-phosphate + H+ + Tetradecanoate (n-C14:0)  (periplasm)

110. Lysophospholipase L1 (2-acylglycerophosphotidate, n-C14:0) (periplasm), EC 3.1.1.5
   1-tetradecanoyl-sn-glycerol 3-phosphate + H2O → Glycerol 3-phosphate + H+ + Tetradecanoate (n-C14:0)  (periplasm)
   Genes: WP_090074555.1

111. Phospholipase A2 (phosphatidate, n-C14:1) (periplasm), EC 3.1.1.4
   H2O + 1,2-ditetradec-7-enoyl-sn-glycerol 3-phosphate → 1-tetradec-7-enoyl-sn-glycerol 3-phosphate + H+ + Tetradecenoate (n-C14:1)  (periplasm)

112. Lysophospholipase L1 (2-acylglycerophosphotidate, n-C14:1) (periplasm), EC 3.1.1.5
   1-tetradec-7-enoyl-sn-glycerol 3-phosphate + H2O → Glycerol 3-phosphate + H+ + Tetradecenoate (n-C14:1)  (periplasm)
   Genes: WP_090074555.1

113. Phospholipase A2 (phosphatidate, n-C16:0) (periplasm), EC 3.1.1.4
   H2O + 1,2-dihexadecanoyl-sn-glycerol 3-phosphate → 1-hexadecanoyl-sn-glycerol 3-phosphate + H+ + Hexadecanoate (n-C16:0)  (periplasm)

114. Lysophospholipase L1 (2-acylglycerophosphotidate, n-C16:0) (periplasm), EC 3.1.1.5
   1-hexadecanoyl-sn-glycerol 3-phosphate + H2O → Glycerol 3-phosphate + H+ + Hexadecanoate (n-C16:0)  (periplasm)
   Genes: WP_090074555.1

115. Phospholipase A2 (phosphatidate, n-C16:1) (periplasm)
   H2O + 1,2-dihexadec-9-enoyl-sn-glycerol 3-phosphate → 1-hexadec-9-enoyl-sn-glycerol 3-phosphate + H+ + Hexadecenoate (n-C16:1)  (periplasm)

116. Lysophospholipase L1 (2-acylglycerophosphotidate, n-C16:1) (periplasm)
   1-hexadec-9-enoyl-sn-glycerol 3-phosphate + H2O → Glycerol 3-phosphate + H+ + Hexadecenoate (n-C16:1)  (periplasm)
   Genes: WP_090074555.1

117. Phospholipase A2 (phosphatidate, n-C18:0) (periplasm), EC 3.1.1.4
   H2O + 1,2-dioctadecanoyl-sn-glycerol 3-phosphate → 1-octadecanoyl-sn-glycerol 3-phosphate + H+ + Octadecanoate (n-C18:0)  (periplasm)

118. Lysophospholipase L1 (2-acylglycerophosphotidate, n-C18:0) (periplasm), EC 3.1.1.5
   1-octadecanoyl-sn-glycerol 3-phosphate + H2O → Glycerol 3-phosphate + H+ + Octadecanoate (n-C18:0)  (periplasm)
   Genes: WP_090074555.1

119. Phospholipase A2 (phosphatidate, n-C18:1) (periplasm)
   H2O + 1,2-dioctadec-11-enoyl-sn-glycerol 3-phosphate → 1-octadec-11-enoyl-sn-glycerol 3-phosphate + H+ + Octadecenoate (n-C18:1)  (periplasm)

120. Lysophospholipase L1 (2-acylglycerophosphotidate, n-C18:1) (periplasm)
   1-octadec-11-enoyl-sn-glycerol 3-phosphate + H2O → Glycerol 3-phosphate + H+ + Octadecenoate (n-C18:1)  (periplasm)
   Genes: WP_090074555.1

121. Phospholipase A2 (phosphatidylethanolamine, n-C16:0) (periplasm)
   H2O + Phosphatidylethanolamine (dihexadecanoyl, n-C16:0) → 1-Acyl-sn-glycero-3-phosphoethanolamine (n-C16:0) + H+ + Hexadecanoate (n-C16:0)  (periplasm)

122. Lysophospholipase L1 (2-acylglycerophosphoethanolamine, n-C16:0) (periplasm)
   1-Acyl-sn-glycero-3-phosphoethanolamine (n-C16:0) + H2O → Sn-Glycero-3-phosphoethanolamine + H+ + Hexadecanoate (n-C16:0)  (periplasm)
   Genes: WP_090074555.1

123. Phospholipase A2 (phosphatidylethanolamine, n-C18:0) (periplasm)
   H2O + Phosphatidylethanolamine (dioctadecanoyl, n-C18:0) → 1-Acyl-sn-glycero-3-phosphoethanolamine (n-C18:0) + H+ + Octadecanoate (n-C18:0)  (periplasm)

124. Lysophospholipase L1 (2-acylglycerophosphoethanolamine, n-C18:0) (periplasm)
   1-Acyl-sn-glycero-3-phosphoethanolamine (n-C18:0) + H2O → Sn-Glycero-3-phosphoethanolamine + H+ + Octadecanoate (n-C18:0)  (periplasm)
   Genes: WP_090074555.1